AGORA2 Escherichia hermannii NBRC 105704: Vitamin B2 metabolism
Organism: Escherichia hermannii NBRC 105704
15 reactions and 15 genes.

1. 3,4-Dihydroxy-2-butanone-4-phosphate synthase (DB4PS), EC 4.1.99.12
   D-ribulose 5-phosphate(2-) -> 3,4-dihydroxy-2-butanone 4-phosphate + Formate + H+  (cytosol)
   Genes: 1115512.3.3756_6.peg

2. riboflavin synthase (RBFSa), EC 2.5.1.9
   4-(1-D-Ribitylamino)-5-aminouracil + 3,4-dihydroxy-2-butanone 4-phosphate -> 6,7-Dimethyl-8-(1-D-ribityl)lumazine + 2 H2O + phosphate  (cytosol)
   Genes: 1115512.3.2939_8.peg

3. riboflavin synthase (RBFSb), EC 2.5.1.9
   2 6,7-Dimethyl-8-(1-D-ribityl)lumazine -> 4-(1-D-Ribitylamino)-5-aminouracil + Riboflavin  (cytosol)
   Genes: 1115512.3.33_10.peg

4. Riboflavin Kinase (RBFK), EC 2.7.1.26
   ATP + Riboflavin -> ADP + FMN + H+  (cytosol)
   Genes: 1115512.3.1246_17_19.peg

5. FMN Adenylyltransferase (FMNAT), EC 2.7.7.2
   ATP + FMN + H+ -> FAD + Diphosphate  (cytosol)
   Genes: 1115512.3.1246_17_19.peg

6. FMN reductase (FMNRx), EC 1.5.1.29
   FMN + H+ + NADH -> Reduced FMN + NAD+  (cytosol)
   Genes: g.24323.CDS.622

7. Ferroxidase (FERO), EC 1.16.3.1
   4 Fe2+ + 4 H+ + O2 -> 4 Fe3+ + 2 H2O  (cytosol)
   Genes: g.24323.CDS.1188

8. GTP cyclohydrolase II (GTPCII), EC 3.5.4.25
   GTP + 3 H2O -> 2,5-Diamino-6-hydroxy-4-(5-phosphoribosylamino)-pyrimidine + Formate + 2 H+ + Diphosphate  (cytosol)
   Genes: 1115512.3.3176.peg

9. diaminohydroxyphosphoribosylaminopyrimidine deaminase (DHPPDA), EC 3.5.4.26
   2,5-Diamino-6-hydroxy-4-(5-phosphoribosylamino)-pyrimidine + H2O + H+ -> 5-Amino-6-(5-phosphoribosylamino)uracil + Ammonium  (cytosol)
   Genes: (g.24323.CDS.2541 and g.24323.CDS.2541) or g.24323.CDS.1248

10. 5-amino-6-(5-phosphoribosylamino)uracil reductase (APRAUR), EC 1.1.1.193
   5-Amino-6-(5-phosphoribosylamino)uracil + H+ + NADPH -> 5-Amino-6-(5-phosphoribitylamino)uracil + NADP+  (cytosol)
   Genes: 1115512.3.2940_2_5.peg

11. pyrimidine phosphatase (PMDPHT), EC 3.1.3.-
   5-Amino-6-(5-phosphoribitylamino)uracil + H2O -> 4-(1-D-Ribitylamino)-5-aminouracil + phosphate  (cytosol)

12. GTP cyclohydrolase II (25drapp) (GTPCII2), EC 3.5.4.25
   GTP + 3 H2O -> 2,5-Diamino-6-(ribosylamino)-4-(3H)-pyrimidinone 5-phosphate + Formate + 2 H+ + Diphosphate  (cytosol)
   Genes: 1115512.3.peg.3176

13. diaminohydroxyphosphoribosylaminopryrimidine deaminase (25drapp) (DHPPDA2), EC 3.5.4.26
   2,5-Diamino-6-(ribosylamino)-4-(3H)-pyrimidinone 5-phosphate + H2O + H+ -> 5-Amino-6-(5-phosphoribosylamino)uracil + Ammonium  (cytosol)
   Genes: 1115512.3.2940_2_5.peg

14. GTP diphosphokinase (GTPDPK), EC 2.7.6.5
   ATP + GTP -> AMP + Guanosine 3-diphosphate 5-triphosphate + H+  (cytosol)
   Genes: g.24323.CDS.1577 or g.24323.CDS.2487

15. 5-Nucleotidase (dTMP) (NTD5_a), EC 3.1.3.35, 3.1.3.5, 3.1.3.89
   H2O + NMN -> phosphate + N-Ribosylnicotinamide  (cytosol)
   Genes: g.24323.CDS.3814 or g.24323.CDS.906

Genes: 1115512.3.2940_2_5.peg, 1115512.3.3756_6.peg, g.24323.CDS.2541, g.24323.CDS.1248, g.24323.CDS.1188, 1115512.3.1246_17_19.peg, g.24323.CDS.622, 1115512.3.3176.peg, 1115512.3.peg.3176, g.24323.CDS.1577, g.24323.CDS.2487, g.24323.CDS.3814, g.24323.CDS.906, 1115512.3.2939_8.peg, 1115512.3.33_10.peg